Proline degradation in Desulfosporosinus orientis DSM 765

Genome GCF_000235605.1 (Clostridia); 1 of 2 orthologous groups present.

- AdhE, Succinate-semialdehyde dehydrogenase (COG1012; EC 1.2.1.16): DESOR_RS05520 (WP_014183624.1, 473 aa), DESOR_RS07980 (WP_014184097.1, 494 aa), DESOR_RS09355 (WP_014184353.1, 495 aa), DESOR_RS13760 (WP_202946168.1, 325 aa), DESOR_RS14320 (WP_014185304.1, 504 aa), DESOR_RS19120 (WP_014186232.1, 543 aa), DESOR_RS20700 (WP_014186548.1, 456 aa), DESOR_RS26020 (WP_042332803.1, 494 aa)
Not found in this genome: PutA (COG0506)
